Organism: Succinatimonas hippei YIT 12066. Proteins placed by automatic annotation (unreviewed entries).

Sub-pathway: GMP from XMP (L-Gln route)
Step 1 of 1: GMP synthase (glutamine-hydrolyzing) (EC 6.3.5.2). Genes: guaA (HMPREF9444_01009, E8LJX3)
  XMP + L-glutamine + ATP + H2O = GMP + L-glutamate + AMP + diphosphate + 2 H(+) [RHEA:11680]

Pathway: GMP biosynthesis (purine metabolism) in Succinatimonas hippei YIT 12066.
